# beta-Lactam resistance - Klebsiella quasivariicola
KEGG pathway kqv01501
Organism: Klebsiella quasivariicola (Prokaryotes > Bacteria > Enterobacteria > Klebsiella)
Projected from a reference pathway through KEGG orthologs, so not all of it need apply to this organism.
Only part of this genome's gene assignments is listed here.
Class: Human Diseases > Drug resistance: antimicrobial

Interactions and regulation (reference wiring, genes placed by orthology)
  Key: -> activation, -| inhibition, => induced expression, =| repressed expression, --- binding, -+- dissociation, ..> indirect effect, -/- lost interaction, ... state change.
  B8P98_14450 [blaLEN] -| beta-Lactam antibiotics
  beta-Lactam antibiotics -| B8P98_01805 [mrcA]; mrdA/B8P98_20345 [mrdA]; B8P98_10660 [ftsI]/B8P98_23285 [ftsI]; B8P98_00330 [oprM]
  beta-Lactam antibiotics -> oppB/oppD/B8P98_11435 [oppF] (indirect effect)
  oppB/oppD/B8P98_11435 [oppF] -> B8P98_17720 [nagZ] (indirect effect)

Genes
  B8P98_17720: beta-N-acetylhexosaminidase [K01207; EC 3.2.1.52]
  B8P98_10660: peptidoglycan synthase [K03587; EC 3.4.16.4]
  B8P98_23285: peptidoglycan glycosyltransferase FtsI [K03587; EC 3.4.16.4]
  B8P98_01805: carboxypeptidase/penicillin-binding protein 1A [K05366; EC 2.4.99.28, 3.4.16.4]
  mrdA (B8P98_13465): penicillin-binding protein 2 [K05515; EC 3.4.16.4]
  B8P98_20345: penicillin-binding protein 2 [K05515; EC 3.4.16.4]
  B8P98_11435: oligopeptide ABC transporter ATP-binding protein OppF [K10823]
  oppB (B8P98_11420): oligopeptide transport system permease protein [K15581]
  oppD (B8P98_11430): oligopeptide transport system ATP-binding protein [K15583]
  B8P98_00330: multidrug transporter [K18139]
  B8P98_14450: beta-lactamase class A LEN [K18796; EC 3.5.2.6]
